Organism: Allium sativum
Source: MapMan bin assignment (PLAZA 5.0)

Genes assigned to this bin (2):
- Asa3G03560
- Asa8G05970

MapMan bin: Lipid metabolism > fatty acid biosynthesis > citrate shuttle > cytosolic NADP-dependent malic enzyme
Identifier: 5.1.1.4
Parent bin: Lipid metabolism > fatty acid biosynthesis > citrate shuttle
